Cell cycle organisation > cell cycle control > regulation > key regulator (RBR)
Secale cereale, MapMan bin assignment (PLAZA 5.0)

Identifier: 13.1.2.2
Parent bin: Cell cycle organisation > cell cycle control > regulation

Genes assigned to this bin (3):
- GWHGASIY019617
- GWHGASIY019644
- GWHGASIY039033
